Organism: Darwinula stevensoni. Proteins placed by automatic annotation (unreviewed entries).

Member: trimethyllysine dioxygenase (EC 1.14.11.8). Genes: DSTB1V02_LOCUS3780 (A0A7R9A0Q1), DSTB1V02_LOCUS11785 (A0A7R9ADS6), DSTB1V02_LOCUS13161 (A0A7R9FSH8)
  N(6),N(6),N(6)-trimethyl-L-lysine + 2-oxoglutarate + O2 = (3S)-3-hydroxy-N(6),N(6),N(6)-trimethyl-L-lysine + succinate + CO2 [RHEA:14181]
Other members. Genes: DSTB1V02_LOCUS4118 (A0A7R8XBJ6), DSTB1V02_LOCUS9012 (A0A7R8XKR4)

Pathway: carnitine biosynthesis (amine and polyamine biosynthesis) in Darwinula stevensoni.
